A KEGG organism pathway
Organism: Qipengyuania psychrotolerans (Prokaryotes > Bacteria > Alphaproteobacteria > Qipengyuania)
Derived from the reference map by orthology, which does not show that the pathway is active here.

Genes:
K3166_00580: CDC48 family AAA ATPase [K13525]
K3166_11860: Hsp20/alpha crystallin family protein [K13993]

The pathway described above: Protein processing in endoplasmic reticulum - Qipengyuania psychrotolerans
KEGG pathway qps04141
Class: Genetic Information Processing > Folding, sorting and degradation
